D-Amino acid metabolism - Coxiella mudrowiae
KEGG pathway cey00470
Organism: Coxiella mudrowiae (Prokaryotes > Bacteria > other Gammaproteobacteria > Coxiella)
Derived from the reference map by orthology, which does not show that the pathway is active here.
Class: Metabolism > Metabolism of other amino acids

[Reactions]
  L-Alanine <=> D-Alanine (R00401, EC 5.1.1.1). Catalysed by alanine racemase: alr (CleRT_10440).
  D-Alanine => D-Alanyl-D-alanine. ATP + 2 D-Alanine <=> ADP + Orthophosphate + D-Alanyl-D-alanine (R01150, EC 6.3.2.4). Catalysed by D-alanine-D-alanine ligase: ddl (CleRT_11130).
  D-Glutamate => UDP-N-acetylmuramoyl-L-alanyl-D-glutamate. ATP + UDP-N-acetylmuramoyl-L-alanine + D-Glutamate <=> ADP + Orthophosphate + UDP-N-acetylmuramoyl-L-alanyl-D-glutamate (R02783, EC 6.3.2.9). Catalysed by UDP-N-acetylmuramoylalanine--D-glutamate ligase: murD (CleRT_14310).
  L-Glutamate <=> D-Glutamate (R00260, EC 5.1.1.3). Catalysed by glutamate racemase: murI (CleRT_13030).
  LL-2,6-Diaminoheptanedioate <=> meso-2,6-Diaminoheptanedioate (R02735, EC 5.1.1.7). Catalysed by diaminopimelate epimerase: dapF (CleRT_15090).
